Pathway: Terpenoid backbone biosynthesis - Marinovum algicola
KEGG pathway malg00900
Organism: Marinovum algicola (Prokaryotes > Bacteria > Alphaproteobacteria > Marinovum)
Projected from a reference pathway through KEGG orthologs, so not all of it need apply to this organism.
Class: Metabolism > Metabolism of terpenoids and polyketides

C5 isoprenoid biosynthesis, non-mevalonate pathway (module M00096, complete in this genome)
1. D-Glyceraldehyde 3-phosphate + Pyruvate <=> 1-Deoxy-D-xylulose 5-phosphate. Pyruvate + D-Glyceraldehyde 3-phosphate <=> 1-Deoxy-D-xylulose 5-phosphate + CO2 (R05636, EC 2.2.1.7). Catalysed by 1-deoxy-D-xylulose-5-phosphate synthase: MALG_03335.
2. 1-Deoxy-D-xylulose 5-phosphate => 2-C-Methyl-D-erythritol 4-phosphate. 2-C-Methyl-D-erythritol 4-phosphate + NADP+ <=> 1-Deoxy-D-xylulose 5-phosphate + NADPH + H+ (R05688, EC 1.1.1.267). Catalysed by 1-deoxy-D-xylulose-5-phosphate reductoisomerase: MALG_01756.
3. 2-C-Methyl-D-erythritol 4-phosphate => 4-(Cytidine 5'-diphospho)-2-C-methyl-D-erythritol. 2-C-Methyl-D-erythritol 4-phosphate + CTP <=> 4-(Cytidine 5'-diphospho)-2-C-methyl-D-erythritol + Diphosphate (R05633, EC 2.7.7.60). Catalysed by 2-C-methyl-D-erythritol 4-phosphate cytidylyltransferase / 2-C-methyl-D-erythritol 2,4-cyclodiphosphate synthase: MALG_01445.
4. 4-(Cytidine 5'-diphospho)-2-C-methyl-D-erythritol => 2-Phospho-4-(cytidine 5'-diphospho)-2-C-methyl-D-erythritol. 4-(Cytidine 5'-diphospho)-2-C-methyl-D-erythritol + ATP <=> 2-Phospho-4-(cytidine 5'-diphospho)-2-C-methyl-D-erythritol + ADP (R05634, EC 2.7.1.148). Catalysed by 4-diphosphocytidyl-2-C-methyl-D-erythritol kinase: MALG_02804.
5. 2-Phospho-4-(cytidine 5'-diphospho)-2-C-methyl-D-erythritol => 2-C-Methyl-D-erythritol 2,4-cyclodiphosphate. 2-Phospho-4-(cytidine 5'-diphospho)-2-C-methyl-D-erythritol <=> 2-C-Methyl-D-erythritol 2,4-cyclodiphosphate + CMP (R05637, EC 4.6.1.12). Catalysed by 2-C-methyl-D-erythritol 4-phosphate cytidylyltransferase / 2-C-methyl-D-erythritol 2,4-cyclodiphosphate synthase: MALG_01445.
6. 2-C-Methyl-D-erythritol 2,4-cyclodiphosphate => 1-Hydroxy-2-methyl-2-butenyl 4-diphosphate. 2-C-Methyl-D-erythritol 2,4-cyclodiphosphate + 2 Reduced ferredoxin <=> 1-Hydroxy-2-methyl-2-butenyl 4-diphosphate + H2O + 2 Oxidized ferredoxin (R08689, EC 1.17.7.1). Catalysed by (E)-4-hydroxy-3-methylbut-2-enyl-diphosphate synthase: MALG_01545. Alternatively: 1-Hydroxy-2-methyl-2-butenyl 4-diphosphate + H2O + Oxidized flavodoxin <=> 2-C-Methyl-D-erythritol 2,4-cyclodiphosphate + Reduced flavodoxin (R10859, EC 1.17.7.3). Catalysed by (E)-4-hydroxy-3-methylbut-2-enyl-diphosphate synthase: MALG_01545.
7. 1-Hydroxy-2-methyl-2-butenyl 4-diphosphate => Isopentenyl diphosphate. 1-Hydroxy-2-methyl-2-butenyl 4-diphosphate + 2 Reduced ferredoxin + 2 H+ <=> Isopentenyl diphosphate + 2 Oxidized ferredoxin + H2O (R05884, EC 1.17.7.4). Catalysed by 4-hydroxy-3-methylbut-2-en-1-yl diphosphate reductase: MALG_03221.
8. Isopentenyl diphosphate <=> Dimethylallyl diphosphate (R01123, EC 5.3.3.2). Catalysed by isopentenyl-diphosphate Delta-isomerase: MALG_02866.

C10-C20 isoprenoid biosynthesis, bacteria (module M00364, complete in this genome)
1. Dimethylallyl diphosphate + Isopentenyl diphosphate => Geranyl diphosphate. Dimethylallyl diphosphate + Isopentenyl diphosphate <=> Diphosphate + Geranyl diphosphate (R01658, EC 2.5.1.1). Catalysed by farnesyl diphosphate synthase: MALG_03334.
2. Geranyl diphosphate + Isopentenyl diphosphate => trans,trans-Farnesyl diphosphate. Geranyl diphosphate + Isopentenyl diphosphate <=> Diphosphate + trans,trans-Farnesyl diphosphate (R02003, EC 2.5.1.10). Catalysed by farnesyl diphosphate synthase: MALG_03334.
3. trans,trans-Farnesyl diphosphate + Isopentenyl diphosphate => Geranylgeranyl diphosphate. Reaction R02061. No gene is listed for this step.

Further reactions
* Acetyl-CoA <=> Acetoacetyl-CoA. 2 Acetyl-CoA <=> CoA + Acetoacetyl-CoA (R00238, EC 2.3.1.9). Catalysed by acetyl-CoA C-acetyltransferase: MALG_04595, MALG_02995, MALG_03458, MALG_04865, MALG_03019, MALG_02528, MALG_00278, MALG_02798.
* 1-Hydroxy-2-methyl-2-butenyl 4-diphosphate => Dimethylallyl diphosphate. Dimethylallyl diphosphate + 2 Oxidized ferredoxin + H2O <=> 1-Hydroxy-2-methyl-2-butenyl 4-diphosphate + 2 Reduced ferredoxin + 2 H+ (R08210, EC 1.17.7.4). Catalysed by 4-hydroxy-3-methylbut-2-en-1-yl diphosphate reductase: MALG_03221.
* trans,trans-Farnesyl diphosphate => di-trans,poly-cis-Undecaprenyl diphosphate. trans,trans-Farnesyl diphosphate + 8 Isopentenyl diphosphate <=> di-trans,poly-cis-Undecaprenyl diphosphate + 8 Diphosphate (R06447, EC 2.5.1.31). Catalysed by undecaprenyl diphosphate synthase: MALG_01754.
* trans,trans-Farnesyl diphosphate => all-trans-Octaprenyl diphosphate. trans,trans-Farnesyl diphosphate + 5 Isopentenyl diphosphate <=> all-trans-Octaprenyl diphosphate + 5 Diphosphate (R09248, EC 2.5.1.90). Catalysed by octaprenyl-diphosphate synthase: MALG_02803.

Modules complete in this genome
* C10-C20 isoprenoid biosynthesis, bacteria (M00364)
* C5 isoprenoid biosynthesis, non-mevalonate pathway (M00096)
